Pathway: AGE-RAGE signaling pathway in diabetic complications - Apodemus sylvaticus (European woodmouse)
KEGG pathway asyl04933
Organism: Apodemus sylvaticus (European woodmouse) (Eukaryotes > Animals > Mammals > Rodents)
Derived from the reference map by orthology, which does not show that the pathway is active here.
Class: Human Diseases > Endocrine and metabolic disease

Advanced glycation end products (AGEs) are a complex group of compounds produced through the non-enzymatic glycation and oxidation of proteins, lipids and nucleic acids, primarily due to aging and under certain pathologic condition such as huperglycemia. Some of the best chemically characterized AGEs include N-epsilon-carboxy-methyl-lysine (CML), N-epsilon-carboxy-ethyl-lysine (CEL), and Imidazolone. The major receptor for AGEs, known as receptor for advanced glycation end products (RAGE or AGER), belongs to the immunoglobulin superfamily and has been described as a pattern recognition receptor. AGE/RAGE signaling elicits activation of multiple intracellular signal pathways involving NADPH oxidase, protein kinase C, and MAPKs, then resulting in NF-kappaB activity. NF-kappa B promotes the expression of pro-inflammatory cytokines such as IL-1, IL-6 and TNF-alpha and a variety of atherosclerosis-related genes, including VCAM-1, tissue factor, VEGF, and RAGE. In addition, JAK-STAT-mediated and PI3K-Akt-dependent pathways are induced via RAGE, which in turn participate in cell proliferation and apoptosis respectively. Hypoxia-mediated induction of Egr-1 was also shown to require the AGE-RAGE interaction. The results of these signal transductions have been reported to be the possible mechanism that initates diabetic complications.

## Interactions and regulation (reference wiring, genes placed by orthology)
- Key: -> activation, -| inhibition, => induced expression, =| repressed expression, --- binding, -+- dissociation, ..> indirect effect, -/- lost interaction, ... state change.
- Agt -> Agtr1/127664779 [AGTR1]
- Agtr1/127664779 [AGTR1] -> Tgfb2/Tgfb3; Tgfb1 (indirect effect)
- Tgfb1 -> Tgfbr2
- Tgfb2/Tgfb3 -> Tgfbr2
- Tgfbr1 phosphorylates Smad2/Smad3
- Smad2/Smad3 -> Smad4
- Calcium cation -> Prkca group (Prkca, Prkcb, Prkcd, Prkce, Prkcz)
- Prkca group -> Mapk1/Mapk3; Mapk12 group (Mapk12, Mapk11, Mapk14, Mapk13); Mapk8/Mapk9/Mapk10 (phosphorylation, indirect effect)
- Prkca group -> Nox1/Cybb/Nox4 (indirect effect)
- Mapk12 group -> Jun; Rela/Nfkb1 (indirect effect)
- Mapk12 group -> Smad2/Smad3 (phosphorylation, indirect effect)
- Jun => Tgfb1; Ager; Vegfa group (Vegfa, Vegfb, Vegfc, Vegfd); Serpine1; Sele; Vcam1; Icam1; Mmp2; Il1a/Il1b; Tnf; F3; Edn1; Thbd
- Rela/Nfkb1 => Ager; Vegfa group; Serpine1; Sele; Vcam1; Icam1; Mmp2; Il1a/Il1b; Tnf; F3; Edn1; Thbd
- Mapk1/Mapk3 -> Jun; Rela/Nfkb1 (indirect effect)
- Mapk1/Mapk3 -> Smad2/Smad3 (phosphorylation, indirect effect)
- Mapk8/Mapk9/Mapk10 -> Jun; Rela/Nfkb1 (indirect effect)
- [Protein]-N(epsilon)-(carboxymethyl)lysine/[Protein]-N(epsilon)-(carboxyethyl)lysine/[Protein]-pyrraline -> Ager
- Ager -> Nox1/Cybb/Nox4; Diaph1
- Ager -> Plcd1 group (Plcd1, Plcd4, Plcd3, Plcb2, Plcb1, Plcb4, Plcb3, Plcg1, Plcg2, Plce1); Pik3cd group (Pik3cd, Pik3ca, Pik3cb, Pik3r1, Pik3r2, Pik3r3) (indirect effect)
- Ager -> Jak2 (phosphorylation)
- Plcd1 group -> Diacylglycerol; D-myo-Inositol 1,4,5-trisphosphate
- Diacylglycerol -> Prkca group
- Diaph1 -> Rac1/Cdc42/127680236 [CDC42] (indirect effect)
- Rac1/Cdc42/127680236 [CDC42] -> Mapk8/Mapk9/Mapk10; Mapk12 group (indirect effect)
- Pik3cd group -> Akt2/Akt1/Akt3; Casp3 (indirect effect)
- Akt2/Akt1/Akt3 -> Rela/Nfkb1 (indirect effect)
- Jak2 -> Stat3; Stat1/Stat3; 127695137 [STAT5A]/127695537 [STAT5B] (phosphorylation)
- Stat3 => Pim1; Nfatc1
- Pim1 -> Nfatc1 (indirect effect)
- 127695137 [STAT5A]/127695537 [STAT5B] => Ccnd1
- Stat1/Stat3 => Col1a2/Col1a1
- Hras group (Hras, Kras, Nras, 127681645 [NRAS]) -> Mapk1/Mapk3; Mapk12 group (indirect effect)
- N-Acylsphingosine -> Mapk8/Mapk9/Mapk10; Mapk12 group (indirect effect)
- Mapk12 group -> Foxo1; Bax (indirect effect)
- Mapk12 group -| Bcl2 (indirect effect)
- Bax -> Casp3 (indirect effect)
- Bcl2 -> Casp3 (indirect effect)
- Mapk8/Mapk9/Mapk10 -> Foxo1; Bax (indirect effect)
- Mapk8/Mapk9/Mapk10 -| Bcl2 (indirect effect)
- Nos3 -> Mapk12 group; Mapk8/Mapk9/Mapk10 (indirect effect)
- Ager -> Prkcb (indirect effect)
- Prkcb -> Mapk8/Mapk9/Mapk10 (indirect effect)
- Mapk8/Mapk9/Mapk10 -> Egr1 (indirect effect)

## Genes
- Pik3cd (127681686): phosphatidylinositol-4,5-bisphosphate 3-kinase catalytic subunit alpha/beta/delta [K00922; EC 2.7.1.153]
- Pik3ca (127683433): phosphatidylinositol-4,5-bisphosphate 3-kinase catalytic subunit alpha/beta/delta [K00922; EC 2.7.1.153]
- Pik3cb (127689538): phosphatidylinositol-4,5-bisphosphate 3-kinase catalytic subunit alpha/beta/delta [K00922; EC 2.7.1.153]
- Plcg1 (127686195): phosphatidylinositol phospholipase C, gamma-1 [K01116; EC 3.1.4.11]
- Mmp2 (127671881): matrix metalloproteinase-2 (gelatinase A) [K01398; EC 3.4.24.24]
- Cdk4 (127670852): cyclin-dependent kinase 4 [K02089; EC 2.7.11.22]
- Bax (127669235): apoptosis regulator BAX [K02159]
- Bcl2 (127697621): apoptosis regulator Bcl-2 [K02161]
- Casp3 (127668739): caspase 3 [K02187; EC 3.4.22.56]
- Nfkb1 (127682655): nuclear factor NF-kappa-B p105 subunit [K02580]
- Pik3r1 (127667050): phosphoinositide-3-kinase regulatory subunit alpha/beta/delta [K02649]
- Pik3r2 (127668454): phosphoinositide-3-kinase regulatory subunit alpha/beta/delta [K02649]
- Pik3r3 (127681120): phosphoinositide-3-kinase regulatory subunit alpha/beta/delta [K02649]
- Prkca (127693343): classical protein kinase C alpha type [K02677; EC 2.7.11.13]
- Hras (127694304): (RefSeq) GTPase HRas isoform X1 [K02833]
- Tnf (127669947): tumor necrosis factor superfamily, member 2 [K03156]
- F3 (127682735): (RefSeq) tissue factor [K03901]
- Thbd (127686019): thrombomodulin [K03907]
- Serpine1 (127673104): (RefSeq) plasminogen activator inhibitor 1 [K03982]
- 127664779: type-1 angiotensin II receptor A [K04166]
- Agtr1 (127683474): (RefSeq) type-1 angiotensin II receptor [K04166]
- Mapk1 (127665757): (RefSeq) mitogen-activated protein kinase 1 [K04371; EC 2.7.11.24]
- Mapk3 (127696363): (RefSeq) mitogen-activated protein kinase 3 [K04371; EC 2.7.11.24]
- Il1a (127685904): interleukin 1 alpha [K04383]
- Tgfbr2 (127688430): TGF-beta receptor type-2 [K04388; EC 2.7.11.30]
- Rac1 (127673107): (RefSeq) ras-related C3 botulinum toxin substrate 1 [K04392]
- 127680236: cell division control protein 42 homolog [K04393]
- Cdc42 (127681499): (RefSeq) cell division control protein 42 homolog isoform X1 [K04393]
- Mapk8 (127690613): mitogen-activated protein kinase 8/9/10 (c-Jun N-terminal kinase) [K04440; EC 2.7.11.24]
- Mapk9 (127693530): mitogen-activated protein kinase 8/9/10 (c-Jun N-terminal kinase) [K04440; EC 2.7.11.24]
- Mapk10 (127696261): mitogen-activated protein kinase 8/9/10 (c-Jun N-terminal kinase) [K04440; EC 2.7.11.24]
- Mapk12 (127667557): p38 MAP kinase [K04441; EC 2.7.11.24]
- Mapk11 (127667558): p38 MAP kinase [K04441; EC 2.7.11.24]
- Mapk14 (127669916): p38 MAP kinase [K04441; EC 2.7.11.24]
- Mapk13 (127669983): p38 MAP kinase [K04441; EC 2.7.11.24]
- Nfatc1 (127664017): nuclear factor of activated T-cells, cytoplasmic 1 [K04446]
- Jak2 (127688688): Janus kinase 2 [K04447; EC 2.7.10.2]
- Jun (127680955): transcription factor AP-1 [K04448]
- Akt2 (127672764): RAC serine/threonine-protein kinase [K04456; EC 2.7.11.1]
- Akt1 (127686902): RAC serine/threonine-protein kinase [K04456; EC 2.7.11.1]
- Akt3 (127697194): RAC serine/threonine-protein kinase [K04456; EC 2.7.11.1]
- Smad2 (127664157): mothers against decapentaplegic homolog 2 [K04500]
- Smad4 (127698144): mothers against decapentaplegic homolog 4 [K04501]
- Ccnd1 (127693475): G1/S-specific cyclin-D1 [K04503]
- Il1b (127685905): interleukin 1 beta [K04519]
- Tgfbr1 (127680783): TGF-beta receptor type-1 [K04674; EC 2.7.11.30]
- Stat3 (127695139): signal transducer and activator of transcription 3 [K04692]
- Pim1 (127669562): proto-oncogene serine/threonine-protein kinase Pim-1 [K04702; EC 2.7.11.1]
- Rela (127692218): transcription factor p65 [K04735]
- Vegfa (127692337): vascular endothelial growth factor A [K05448]
- Vegfc (127668441): vascular endothelial growth factor C/D [K05449]
- Vegfd (127675472): vascular endothelial growth factor C/D [K05449]
- Fn1 (127693068): (RefSeq) fibronectin isoform X1 [K05717]
- Diaph1 (127664030): diaphanous 1 [K05740]
- Plcd1 (127688416): phosphatidylinositol phospholipase C, delta [K05857; EC 3.1.4.11]
- Plcd4 (127693019): phosphatidylinositol phospholipase C, delta [K05857; EC 3.1.4.11]
- Plcd3 (127693315): phosphatidylinositol phospholipase C, delta [K05857; EC 3.1.4.11]
- Plcb2 (127685738): phosphatidylinositol phospholipase C, beta [K05858; EC 3.1.4.11]
- Plcb1 (127685966): phosphatidylinositol phospholipase C, beta [K05858; EC 3.1.4.11]
- Plcb4 (127685968): phosphatidylinositol phospholipase C, beta [K05858; EC 3.1.4.11]
- Plcb3 (127691402): phosphatidylinositol phospholipase C, beta [K05858; EC 3.1.4.11]
- Plcg2 (127671978): phosphatidylinositol phospholipase C, gamma-2 [K05859; EC 3.1.4.11]
- Plce1 (127687648): phosphatidylinositol phospholipase C, epsilon [K05860; EC 3.1.4.11]
- Prkcd (127690561): novel protein kinase C delta type [K06068; EC 2.7.11.13]
- Col1a2 (127678336): collagen type I alpha [K06236]
- Col1a1 (127693858): collagen type I alpha [K06236]
- Col4a2 (127668537): (RefSeq) collagen alpha-2(IV) chain isoform X1 [K06237]
- Col4a1 (127668538): (RefSeq) collagen alpha-1(IV) chain [K06237]
- Col4a5 (127675280): (RefSeq) collagen alpha-5(IV) chain [K06237]
- Col4a6 (127675563): (RefSeq) collagen alpha-6(IV) chain [K06237]
- Col4a3 (127692225): (RefSeq) collagen alpha-3(IV) chain [K06237]
- Col4a4 (127692226): (RefSeq) collagen alpha-4(IV) chain [K06237]
- Icam1 (127689363): (RefSeq) intercellular adhesion molecule 1 [K06490]
- Sele (127697490): selectin, endothelial cell [K06494]
- Vcam1 (127682766): vascular cell adhesion molecule 1 [K06527]
- Cdkn1b (127679333): cyclin-dependent kinase inhibitor 1B [K06624]
- Foxo1 (127683360): forkhead box protein O1 [K07201]
- Kras (127679399): (RefSeq) GTPase KRas isoform X1 [K07827]
- 127681645: LOW QUALITY PROTEIN: GTPase NRas-like [K07828]
- Nras (127682882): (RefSeq) GTPase NRas [K07828]
- Nox1 (127674937): NADPH oxidase 1 [K08008]
- Egr1 (127663922): early growth response protein 1 [K09203]
- Agt (127672083): angiotensinogen [K09821]
- Stat1 (127692149): signal transducer and activator of transcription 1 [K11220]
- 127695137: signal transducer and activator of transcription 5A [K11223]
- 127695537: signal transducer and activator of transcription 5B [K11224]
- Nos3 (127678225): nitric-oxide synthase, endothelial [K13242; EC 1.14.13.39]
- Tgfb1 (127673103): transforming growth factor beta-1 [K13375]
- Tgfb2 (127697600): transforming growth factor beta-2 [K13376]
- Tgfb3 (127687097): transforming growth factor beta-3 [K13377]
- Edn1 (127664660): endothelin-1 [K16366]
- Vegfb (127691369): vascular endothelial growth factor B [K16858]
- Prkce (127687676): novel protein kinase C epsilon type [K18050; EC 2.7.11.13]
- Prkcz (127681765): atypical protein kinase C zeta type [K18952; EC 2.7.11.13]
- Prkcb (127696960): classical protein kinase C beta type [K19662; EC 2.7.11.13]
- Col3a1 (127692293): collagen type III alpha [K19720]
- Ager (127670073): receptor for advanced glycosylation end products [K19722]
- Cybb (127675197): NADPH oxidase 2 [K21421; EC 1.-.-.-]
- Nox4 (127666330): NADPH oxidase 4 [K21423; EC 1.6.3.-]
- Smad3 (127688928): mothers against decapentaplegic homolog 3 [K23605]
